Pathway: Mitophagy - yeast - Fusarium musae
KEGG pathway fmu04139
Organism: Fusarium musae (Eukaryotes > Fungi > Ascomycetes > Sordariomycetes)
Derived from the reference map by orthology, which does not show that the pathway is active here.
Class: Cellular Processes > Transport and catabolism

Interactions and regulation (reference wiring, genes placed by orthology)
Key: -> activation, -| inhibition, => induced expression, =| repressed expression, --- binding, -+- dissociation, ..> indirect effect, -/- lost interaction, ... state change.
Sirolimus (JAN/USAN/INN) is linked to J7337_008019 [MTOR] (relation type not given)
J7337_008019 [MTOR] -> the complex of SMD3 + J7337_003801 [SIN3A]
J7337_009492 [WSC]/J7337_009859 [WSC] -> PKC1 (indirect effect)
PKC1 -> J7337_007035 [BCK1] (phosphorylation)
J7337_007035 [BCK1] -> J7337_002481 [MKK1_2] (phosphorylation)
J7337_002481 [MKK1_2] -> SPM1_2 (phosphorylation)
J7337_005680 [SLN1] -| J7337_008897 [SSK1] (indirect effect)
J7337_008897 [SSK1] -> J7337_008323 [PBS2] (indirect effect)
J7337_008323 [PBS2] -> HOG1 (phosphorylation)
HOG1 -> CKB2/CKB1/J7337_001450 [CSNK2A] (indirect effect)
FIS1 -> J7337_000576 [DNM1L]
J7337_000576 [DNM1L] -> ATG11
the complex of MDM34 + J7337_005288 [MDM10] + J7337_001614 [MDM12] + MMM1 -> J7337_000576 [DNM1L]

Genes
J7337_008019: hypothetical protein [K07203; EC 2.7.11.1]
SMD3 (J7337_006632): small nuclear ribonucleoprotein Sm D3 [K11088]
J7337_003801: hypothetical protein [K11644]
J7337_000408: hypothetical protein [K08955; EC 3.4.24.-]
J7337_009492: hypothetical protein [K11244]
J7337_009859: hypothetical protein [K11244]
PKC1 (J7337_004517): Serine/threonine kinase [K02677; EC 2.7.11.13]
J7337_007035: hypothetical protein [K11229; EC 2.7.11.25]
J7337_002481: hypothetical protein [K08294; EC 2.7.12.2]
SPM1_2 (J7337_005945): Subtilisin-like proteinase Spm1 [K04464; EC 2.7.11.24]
J7337_005680: hypothetical protein [K11231; EC 2.7.13.3]
J7337_008897: hypothetical protein [K11233]
J7337_008323: hypothetical protein [K11227; EC 2.7.12.2]
HOG1 (J7337_004170): MAPK protein hog1 [K04441; EC 2.7.11.24]
J7337_001450: hypothetical protein [K03097; EC 2.7.11.1]
CKB2 (J7337_000605): casein kinase 2 regulatory subunit [K03115]
CKB1 (J7337_008637): casein kinase 2 regulatory subunit [K03115]
FIS1 (J7337_004236): mitochondrial membrane protein [K17969]
J7337_000576: hypothetical protein [K17065; EC 3.6.5.5]
ATG11 (J7337_001154): oligomeric, coiled-coil, peripheral membrane protein [K08330]
MDM34 (J7337_002505): ERMES complex subunit [K17775]
J7337_005288: hypothetical protein [K17774]
J7337_001614: hypothetical protein [K17765]
MMM1 (J7337_005242): ERMES complex subunit mmm1 [K17764]
ATG8 (J7337_009807): ubiquitin-like protein atg8 [K08341]
ATG1 (J7337_009601): Serine/threonine-protein kinase [K08269; EC 2.7.11.1]
ATG33 (J7337_000992): Autophagy- protein 33 [K19717]
J7337_006871: hypothetical protein [K19708; EC 3.1.3.16, 3.1.3.43]
J7337_009864: hypothetical protein [K00889; EC 2.7.1.68]
MIP1 (J7337_009629): DNA-directed DNA polymerase gamma mip1 [K02332; EC 2.7.7.7]
J7337_003654: hypothetical protein [K17800]
J7337_005925: hypothetical protein [K11841; EC 3.4.19.12]
